Organism: Brachybacterium nesterenkovii. Proteins placed by automatic annotation (unreviewed entries).

Sub-pathway: nicotinate D-ribonucleotide from nicotinate
Step 1 of 1: nicotinate phosphoribosyltransferase (EC 6.3.4.21). Genes: FM110_02270 (A0A1X6WU31)
  5-phospho-alpha-D-ribose 1-diphosphate + nicotinate + ATP + H2O = nicotinate beta-D-ribonucleotide + ADP + phosphate + diphosphate [RHEA:36163]

Sub-pathway: deamido-NAD(+) from nicotinate D-ribonucleotide
Step 1 of 1: nicotinate-nucleotide adenylyltransferase (EC 2.7.7.18). Genes: nadD (FM110_09370, A0A1X6X354)
  nicotinate beta-D-ribonucleotide + ATP + H(+) = deamido-NAD(+) + diphosphate [RHEA:22860]

Sub-pathway: NAD(+) from deamido-NAD(+) (ammonia route)
Step 1 of 1: NAD(+) synthase (EC 6.3.1.5). Genes: nadE (FM110_07340, A0A1X6X2J6)
  deamido-NAD(+) + NH4(+) + ATP = AMP + diphosphate + NAD(+) + H(+) [RHEA:21188]

Pathway: NAD(+) biosynthesis (cofactor biosynthesis) in Brachybacterium nesterenkovii.
